A KEGG organism pathway
Organism: Nicotiana sylvestris (wood tobacco) (Eukaryotes > Plants > Eudicots > Nightshade family)
The steps and any description are KEGG's general ones. This genome's genes are matched to them by orthology.

Interactions and regulation (reference wiring, genes placed by orthology)
- Key: -> activation, -| inhibition, => induced expression, =| repressed expression, --- binding, -+- dissociation, ..> indirect effect, -/- lost interaction, ... state change.
- 104246534 [MAP2K1] phosphorylates 104219365 [ERK]

Genes
- 104238189: putative BPI/LBP family protein At1g04970 [K05399]
- 104230985: rac-like GTP-binding protein ARAC7 [K04392]
- 104231197: rac-like GTP-binding protein 5 [K04392]
- 104233817: uncharacterized protein [K04392]
- 104234318: rac-like GTP-binding protein 3 [K04392]
- 104235027: rac-like GTP-binding protein 5 [K04392]
- 104237296: rac-like GTP-binding protein 5 [K04392]
- 104238286: rac-like GTP-binding protein RHO1 [K04392]
- 104240356: rac-like GTP-binding protein RHO1 [K04392]
- 104241336: rac-like GTP-binding protein RAC13 [K04392]
- 104243970: rac-like GTP-binding protein RHO1 [K04392]
- 104246534: mitogen-activated protein kinase kinase 6 [K04368; EC 2.7.12.2]
- 104219365: mitogen-activated protein kinase homolog NTF6 [K04371; EC 2.7.11.24]

This pathway is Toll-like receptor signaling pathway - Nicotiana sylvestris (wood tobacco).
KEGG pathway nsy04620
Class: Organismal Systems > Immune system

Specific families of pattern recognition receptors are responsible for detecting microbial pathogens and generating innate immune responses. Toll-like receptors (TLRs) are membrane-bound receptors identified as homologs of Toll in Drosophila. Mammalian TLRs are expressed on innate immune cells, such as macrophages and dendritic cells, and respond to the membrane components of Gram-positive or Gram-negative bacteria. Pathogen recognition by TLRs provokes rapid activation of innate immunity by inducing production of proinflammatory cytokines and upregulation of costimulatory molecules. TLR signaling pathways are separated into two groups: a MyD88-dependent pathway that leads to the production of proinflammatory cytokines with quick activation of NF-{kappa}B and MAPK, and a MyD88-independent pathway associated with the induction of IFN-beta and IFN-inducible genes, and maturation of dendritic cells with slow activation of NF-{kappa}B and MAPK.
